EMBL GEMs Planktomarina temperata RCA23: Galactose metabolism
Organism: Planktomarina temperata RCA23
3 reactions and 1 gene.
The model file names no subsystems; reactions are grouped by the subsystem or pathway that their identifiers have in BiGG, VMH, KEGG or MetaCyc, so a group may be only a fragment of its pathway.

- H2O + Raffinose → D-Galactose + Sucrose in the cytosol. Raffinose galactohydrolase (EC 3.2.1.22), encoded by WP_044048610.1.
- H2O + Tryptophanyl-beta-D-glucuronide → D-Glucuronate + H+ + L-Tryptophan in the cytosol. Beta-glucuronidase (tryptophanyl), no gene assigned.
- L-Tryptophan + UDP-D-glucuronate ⇌ UDP + Tryptophanyl-beta-D-glucuronide in the cytosol. Glucuronosyltransferase (tryptophanyl), no gene assigned.